Organism: Phyllostachys edulis
Source: MapMan bin assignment (PLAZA 5.0)

Component (1):
PH02Gene10163

Component (1):
PH02Gene12512

MapMan bin: DNA damage response > nonhomologous end-joining (NHEJ) repair > LIG4-XRCC4 ligase complex
Identifier: 14.4.3
Parent bin: DNA damage response > nonhomologous end-joining (NHEJ) repair
Child terms with annotated genes: DNA damage response > nonhomologous end-joining (NHEJ) repair > LIG4-XRCC4 ligase complex > DNA ligase component LIG4 (1); DNA damage response > nonhomologous end-joining (NHEJ) repair > LIG4-XRCC4 ligase complex > component XRCC4 (1)
